Glycosylphosphatidylinositol-anchor biosynthesis in Gordonia humi

Class: Glycolipid biosynthesis. Proteins placed by automatic annotation (unreviewed entries).

Other members. Genes: BKA16_001268 (A0A840EY57)
